One subsystem of Hypericibacter-adhaerens (paromita98/RECONSTRUCTION-OF-GENOME-SCALE-METABOLIC-MODEL), a genome-scale metabolic model of Hypericibacter adhaerens: 4 reactions and 1 gene.

1. NADH:monodehydroascorbate oxidoreductase, EC 1.6.5.4
   3 H+ + NADH + 2 Ascorbate radical -> NAD + 2 L-Ascorbate  (cytosol)
   Genes: NZ_CP042582_1_2610258_2608333

2. L-Ascorbate:hydrogen-peroxide oxidoreductase, EC 1.11.1.11
   H2O2 + L-Ascorbate -> 2 H2O + Dehydroascorbate  (cytosol)

3. Glutathione:dehydroascorbate oxidoreductase, EC 1.8.5.1
   Oxidized glutathione + L-Ascorbate -> 2 GSH + Dehydroascorbate  (cytosol)

4. rxn02280, EC 1.11.1.11
   2 H+ + 2 Ascorbate radical -> L-Ascorbate + Dehydroascorbate  (cytosol)

Subsystem: ascorbate recycling (cytosolic)